Propanoyl-CoA degradation in Octadecabacter antarcticus 307

Class: Metabolic intermediate metabolism. Proteins placed by automatic annotation (unreviewed entries).

Sub-pathway: succinyl-CoA from propanoyl-CoA
Step 1 of 3: propionyl-CoA carboxylase (EC 6.4.1.3). Genes: accC1 (OAN307_c11470, M9R2G8)
  propanoyl-CoA + hydrogencarbonate + ATP = (S)-methylmalonyl-CoA + ADP + phosphate + H(+) [RHEA:23720]
